A KEGG organism pathway
Organism: Spiroplasma kunkelii (Prokaryotes > Bacteria > Mycoplasmatota > Spiroplasma)
Genes are placed on KEGG's reference pathway by orthology. The organism may not use every step.
Only part of this genome's gene assignments is listed here.

Reactions
* D-Tagatose 6-phosphate <=> D-Tagatose 1,6-bisphosphate. D-Tagatose 6-phosphate + ATP <=> D-Tagatose 1,6-bisphosphate + ADP (R03236, EC 2.7.1.11). Catalysed by 6-phosphofructokinase 1: SKUN_00683.
* D-Tagatose 6-phosphate <=> D-Tagatose 1,6-bisphosphate. CTP + D-Tagatose 6-phosphate <=> CDP + D-Tagatose 1,6-bisphosphate (R03237, EC 2.7.1.11). Catalysed by 6-phosphofructokinase 1: SKUN_00683.
* D-Tagatose 6-phosphate <=> D-Tagatose 1,6-bisphosphate. UTP + D-Tagatose 6-phosphate <=> UDP + D-Tagatose 1,6-bisphosphate (R03238, EC 2.7.1.11). Catalysed by 6-phosphofructokinase 1: SKUN_00683.
* D-Tagatose 6-phosphate <=> D-Tagatose 1,6-bisphosphate. ITP + D-Tagatose 6-phosphate <=> IDP + D-Tagatose 1,6-bisphosphate (R03239, EC 2.7.1.11). Catalysed by 6-phosphofructokinase 1: SKUN_00683.
* D-Glucose 1-phosphate <=> alpha-D-Glucose 6-phosphate (R00959, EC 5.4.2.2). Catalysed by phosphoglucomutase: manB (SKUN_00308).

Name of this pathway: Galactose metabolism - Spiroplasma kunkelii
KEGG pathway skn00052
Class: Metabolism > Carbohydrate metabolism
